Lysine biosynthesis - Erysipelothrix larvae
KEGG pathway erl00300
Organism: Erysipelothrix larvae (Prokaryotes > Bacteria > other Bacillota > Erysipelothrix)
The steps and any description are KEGG's general ones. This genome's genes are matched to them by orthology.
Class: Metabolism > Amino acid metabolism

## Reactions
- L-Aspartate => 4-Phospho-L-aspartate. ATP + L-Aspartate <=> ADP + 4-Phospho-L-aspartate (R00480, EC 2.7.2.4). Catalysed by aspartate kinase: AOC36_04480.
- 4-Phospho-L-aspartate => L-Aspartate 4-semialdehyde. L-Aspartate 4-semialdehyde + Orthophosphate + NADP+ <=> 4-Phospho-L-aspartate + NADPH + H+ (R02291, EC 1.2.1.11). Catalysed by aspartate-semialdehyde dehydrogenase: AOC36_04485.
- L-Aspartate 4-semialdehyde => (2S,4S)-4-Hydroxy-2,3,4,5-tetrahydrodipicolinate. L-Aspartate 4-semialdehyde + Pyruvate <=> (2S,4S)-4-Hydroxy-2,3,4,5-tetrahydrodipicolinate + H2O (R10147, EC 4.3.3.7). Catalysed by 4-hydroxy-tetrahydrodipicolinate synthase: AOC36_10275.
- N-Acetyl-L-2-amino-6-oxopimelate => N6-Acetyl-LL-2,6-diaminoheptanedioate. N6-Acetyl-LL-2,6-diaminoheptanedioate + 2-Oxoglutarate <=> N-Acetyl-L-2-amino-6-oxopimelate + L-Glutamate (R04467, EC 2.6.1.-). Catalysed by aminotransferase: AOC36_11460.
- N-Succinyl-LL-2,6-diaminoheptanedioate => LL-2,6-Diaminoheptanedioate. N-Succinyl-LL-2,6-diaminoheptanedioate + H2O <=> Succinate + LL-2,6-Diaminoheptanedioate (R02734, EC 3.5.1.18). Catalysed by succinyl-diaminopimelate desuccinylase: AOC36_06365, AOC36_07010.
- meso-2,6-Diaminoheptanedioate => UDP-N-acetylmuramoyl-L-alanyl-gamma-D-glutamyl-meso-2,6-diaminopimelate. ATP + UDP-N-acetylmuramoyl-L-alanyl-D-glutamate + meso-2,6-Diaminoheptanedioate <=> ADP + Orthophosphate + UDP-N-acetylmuramoyl-L-alanyl-gamma-D-glutamyl-meso-2,6-diaminopimelate (R02788, EC 6.3.2.13). Catalysed by UDP-N-acetylmuramoyl-L-alanyl-D-glutamate--2,6-diaminopimelate ligase: AOC36_05165.
- UDP-N-acetylmuramoyl-L-alanyl-gamma-D-glutamyl-meso-2,6-diaminopimelate => UDP-N-acetylmuramoyl-L-alanyl-D-glutamyl-6-carboxy-L-lysyl-D-alanyl-D-alanine. ATP + UDP-N-acetylmuramoyl-L-alanyl-gamma-D-glutamyl-meso-2,6-diaminopimelate + D-Alanyl-D-alanine <=> ADP + Orthophosphate + UDP-N-acetylmuramoyl-L-alanyl-D-glutamyl-6-carboxy-L-lysyl-D-alanyl-D-alanine (R04617, EC 6.3.2.10). Catalysed by UDP-N-acetylmuramoyl-tripeptide--D-alanyl-D-alanine ligase: AOC36_04260.
- L-Homoserine <=> L-Aspartate 4-semialdehyde. L-Homoserine + NAD+ <=> L-Aspartate 4-semialdehyde + NADH + H+ (R01773, EC 1.1.1.3). Catalysed by homoserine dehydrogenase: AOC36_04475.
- L-Homoserine <=> L-Aspartate 4-semialdehyde. L-Homoserine + NADP+ <=> L-Aspartate 4-semialdehyde + NADPH + H+ (R01775, EC 1.1.1.3). Catalysed by homoserine dehydrogenase: AOC36_04475.
